Protein homeostasis > ubiquitin-proteasome system > membrane-associated protein degradation > ER-associated protein degradation (ERAD) > delivery to proteasome
Pisum sativum, MapMan bin assignment (PLAZA 5.0)

Identifier: 19.2.4.2.4
Parent bin: Protein homeostasis > ubiquitin-proteasome system > membrane-associated protein degradation > ER-associated protein degradation (ERAD)
Child terms with annotated genes: Protein homeostasis > ubiquitin-proteasome system > membrane-associated protein degradation > ER-associated protein degradation (ERAD) > delivery to proteasome > ubiquitin shuttling factor (RAD23) (3); Protein homeostasis > ubiquitin-proteasome system > membrane-associated protein degradation > ER-associated protein degradation (ERAD) > delivery to proteasome > ubiquitin shuttling factor (DDI1) (1); Protein homeostasis > ubiquitin-proteasome system > membrane-associated protein degradation > ER-associated protein degradation (ERAD) > delivery to proteasome > ubiquitin shuttling factor (DSK2) (2)

Protein homeostasis > ubiquitin-proteasome system > membrane-associated protein degradation > ER-associated protein degradation (ERAD) > delivery to proteasome > ubiquitin shuttling factor (RAD23) (3):
Psat5g308200, Psat3g205600, Psat6g228880

Protein homeostasis > ubiquitin-proteasome system > membrane-associated protein degradation > ER-associated protein degradation (ERAD) > delivery to proteasome > ubiquitin shuttling factor (DDI1) (1):
- Psat5g164640

Protein homeostasis > ubiquitin-proteasome system > membrane-associated protein degradation > ER-associated protein degradation (ERAD) > delivery to proteasome > ubiquitin shuttling factor (DSK2) (2):
- Psat2g149480
- Psat4g104080
